Pathway: Tyrosine metabolism - Streptomyces clavuligerus
KEGG pathway sclf00350
Organism: Streptomyces clavuligerus (Prokaryotes > Bacteria > Actinomycetota > Streptomyces)
Projected from a reference pathway through KEGG orthologs, so not all of it need apply to this organism.
Class: Metabolism > Amino acid metabolism

[Tyrosine degradation, tyrosine => homogentisate (module M00044, partly present)]
1) L-Tyrosine <=> 3-(4-Hydroxyphenyl)pyruvate. L-Tyrosine + 2-Oxoglutarate <=> 3-(4-Hydroxyphenyl)pyruvate + L-Glutamate (R00734, EC 2.6.1.1, 2.6.1.9). Catalysed by aspartate aminotransferase: BB341_29970, BB341_10575; histidinol-phosphate aminotransferase: BB341_14260, BB341_21790, BB341_22660.
2) 3-(4-Hydroxyphenyl)pyruvate => Homogentisate. 3-(4-Hydroxyphenyl)pyruvate + Oxygen <=> Homogentisate + CO2 (R02521, EC 1.13.11.27). Catalysed by 4-hydroxyphenylpyruvate dioxygenase: BB341_18095.
3) Homogentisate => 4-Maleylacetoacetate. Homogentisate + Oxygen <=> 4-Maleylacetoacetate (R02519, EC 1.13.11.5). Catalysed by homogentisate 1,2-dioxygenase: BB341_23335, BB341_30145.
4) 4-Maleylacetoacetate => 4-Fumarylacetoacetate. Reaction R03181. No gene is listed for this step.
5) 4-Fumarylacetoacetate => Acetoacetate + Fumarate. Acetoacetate + Fumarate <=> 4-Fumarylacetoacetate + H2O (R01364, EC 3.7.1.2). Catalysed by fumarylacetoacetase: BB341_10805.

[Homoprotocatechuate degradation, homoprotocatechuate => 2-oxohept-3-enedioate (module M00533, partly present)]
1) 3,4-Dihydroxyphenylacetate <=> 2-Hydroxy-5-carboxymethylmuconate semialdehyde. 3,4-Dihydroxyphenylacetate + Oxygen <=> 2-Hydroxy-5-carboxymethylmuconate semialdehyde (R03303, EC 1.13.11.15). Catalysed by 3,4-dihydroxyphenylacetate 2,3-dioxygenase: BB341_04920.
2) 2-Hydroxy-5-carboxymethylmuconate semialdehyde <=> 5-Carboxymethyl-2-hydroxymuconate. 2-Hydroxy-5-carboxymethylmuconate semialdehyde + NAD+ + H2O <=> 5-Carboxymethyl-2-hydroxymuconate + NADH + H+ (R04418, EC 1.2.1.60). Catalysed by 5-carboxymethyl-2-hydroxymuconic-semialdehyde dehydrogenase: BB341_04925.
3) 5-Carboxymethyl-2-hydroxymuconate => 5-Carboxy-2-oxohept-3-enedioate. Reaction R04379. No gene is listed for this step.
4) 5-Carboxy-2-oxohept-3-enedioate => 2-Hydroxyhepta-2,4-dienedioate. 5-Carboxy-2-oxohept-3-enedioate <=> 2-Hydroxyhepta-2,4-dienedioate + CO2 (R04380, EC 4.1.1.68). Catalysed by 5-oxopent-3-ene-1,2,5-tricarboxylate decarboxylase / 2-hydroxyhepta-2,4-diene-1,7-dioate isomerase: BB341_04915.
5) 2-Hydroxyhepta-2,4-dienedioate <=> 2-Oxohept-3-enedioate. 2-Oxohept-3-enedioate <=> 2-Hydroxyhepta-2,4-dienedioate (R04134, EC 5.3.3.-). Catalysed by 5-oxopent-3-ene-1,2,5-tricarboxylate decarboxylase / 2-hydroxyhepta-2,4-diene-1,7-dioate isomerase: BB341_04915.

[Catecholamine biosynthesis, tyrosine => dopamine => noradrenaline => adrenaline (module M00042, partly present)]
1) L-Tyrosine => 3,4-Dihydroxy-L-phenylalanine. L-Tyrosine + Oxygen <=> 3,4-Dihydroxy-L-phenylalanine + H2O (R00731, EC 1.14.18.1). Catalysed by tyrosinase: BB341_30130, BB341_09235.
2) 3,4-Dihydroxy-L-phenylalanine => Dopamine. 3,4-Dihydroxy-L-phenylalanine <=> Dopamine + CO2 (R02080, EC 4.1.1.28). Catalysed by aromatic-L-amino-acid/L-tryptophan decarboxylase: BB341_29140.
3) Dopamine => L-Noradrenaline. Reaction R02535. No gene is listed for this step.
4) L-Noradrenaline => L-Adrenaline. Reaction R02533. No gene is listed for this step.

[Further reactions]
5,6-Dihydroxyindole => Indole-5,6-quinone. 2 5,6-Dihydroxyindole + Oxygen <=> 2 Indole-5,6-quinone + 2 H2O (R04884, EC 1.14.18.1). Catalysed by tyrosinase: BB341_30130, BB341_09235.
L-Tyrosine => Tyramine. L-Tyrosine <=> Tyramine + CO2 (R00736, EC 4.1.1.28). Catalysed by aromatic-L-amino-acid/L-tryptophan decarboxylase: BB341_29140.
Maleylpyruvate <=> 3-Fumarylpyruvate (R03868, EC 5.2.1.4). Catalysed by maleylpyruvate isomerase: BB341_22260.
L-Tyrosine => Dopaquinone. 3,4-Dihydroxy-L-phenylalanine + L-Tyrosine + Oxygen <=> Dopaquinone + 3,4-Dihydroxy-L-phenylalanine + H2O (R02078, EC 1.14.18.1). Catalysed by tyrosinase: BB341_30130, BB341_09235.
Succinate semialdehyde => Succinate. Succinate semialdehyde + NAD+ + H2O <=> Succinate + NADH + H+ (R00713, EC 1.2.1.16). Catalysed by succinate-semialdehyde dehydrogenase / glutarate-semialdehyde dehydrogenase: gabD2 (BB341_10140), BB341_29100, BB341_26570.
Succinate semialdehyde => Succinate. Succinate semialdehyde + NADP+ + H2O <=> Succinate + NADPH + H+ (R00714, EC 1.2.1.16, 1.2.1.79). Catalysed by succinate-semialdehyde dehydrogenase / glutarate-semialdehyde dehydrogenase: gabD2, BB341_29100, BB341_26570.
3,4-Dihydroxyphenylethyleneglycol <=> 3,4-Dihydroxymandelaldehyde. 3,4-Dihydroxyphenylethyleneglycol + NAD+ <=> 3,4-Dihydroxymandelaldehyde + NADH + H+ (R04880, EC 1.1.1.1). Catalysed by S-(hydroxymethyl)glutathione dehydrogenase / alcohol dehydrogenase: BB341_20515; alcohol dehydrogenase, propanol-preferring: BB341_18875.
